Organism: Anthoceros agrestis
Source: MapMan bin assignment (PLAZA 5.0)

Genes assigned to this bin (1):
- AagrBONN_evm.TU.Sc2ySwM_344.2919

MapMan bin: Protein translocation > chloroplast > inner envelope Sec2 post-import insertion system > component SecY2
Identifier: 23.1.4.2
Parent bin: Protein translocation > chloroplast > inner envelope Sec2 post-import insertion system
